S-adenosyl-L-methionine biosynthesis in Vitis vinifera

Class: Amino-acid biosynthesis. Proteins placed by automatic annotation (unreviewed entries).

Sub-pathway: S-adenosyl-L-methionine from L-methionine
Step 1 of 1: methionine adenosyltransferase (EC 2.5.1.6). Genes: VIT_08s0007g05000 (D7TIR8), VIT_07s0005g02230 (F6HZE2), VIT_14s0060g00480 (F6I4H0)
  L-methionine + ATP + H2O = S-adenosyl-L-methionine + phosphate + diphosphate [RHEA:21080]
